uracil degradation I (reductive)

Organism: Zea mays Ky21
Source: MaizeGDB_E2P2_Ky21 E2P2 pathway table (computationally predicted pathway/genome database)

Steps:
1. uracil + NADPH + H+ => 5,6-dihydrouracil + NADP+ (EC 1.3.1.2; 1.3.1.2-RXN)
   no enzyme is linked to this step in the database
2. H2O + 5,6-dihydrouracil => H+ + 3-ureidopropanoate (EC 3.5.2.2; DIHYDROPYRIMIDINASE-RXN)
   enzyme: dihydropyrimidinase, encoded by Zm00031ab080050, Zm00031ab155630, Zm00031ab264610, Zm00031ab396550
3. 3-ureidopropanoate + H2O + 2 H+ => β-alanine + ammonium + CO2 (EC 3.5.1.6; BETA-UREIDOPROPIONASE-RXN)
   enzyme: beta-ureidopropionase, encoded by Zm00031ab334820

Genes (5): Zm00031ab080050, Zm00031ab155630, Zm00031ab264610, Zm00031ab396550, Zm00031ab334820

Identifier: PWY-3982
Synonyms: β-alanine biosynthesis
Pathway class: β Alanine Biosynthesis; Uracil Degradation
Linked pathways: uracil -> pyrimidine deoxyribonucleosides degradation
Evidence in the reference record: computational

Summary (from the reference record of this pathway):
General Information: Pyrimidines can be catabolized through three different pathways. The best characterized is the reductive pathway (this pathway and thymine degradation(reductive)) in which pyrimidines are reduced toβ-amino acids, CO2 and ammonia. The pathway is found in mammals, microorganisms and plants [PMID 13428755, 13416173, 8650301]. The oxidative pathway is only found in a few bacterial species and has not been characterized nearly as well. In it uracil is converted to urea and malonate via barbiturate [PMID 12981104, 14955523]. A third pathway has recently been discovered in E. coli and other bacteria, but has not been characterized yet [PMID 16540542]. β-alanine is a central component of (R)-pantothenate and γ-butyrobetaine biosynthesis. In bacteria the synthesis of β-alanine occurs through the decarboxylation of L-aspartate. This route of biosynthesis however appears to be unique to prokaryotes and absent in eukaryotes. In several plants species as well as mammals β-alanine was shown to be derived from the degradation of uracil [PMID 8650301]. Radiotracer experiments in germinating grains of Triticum sativum and whole plants of Limonium latifolium showed that uracil can be efficiently converted to the β-alanine. Experiments in Arabidopsis plants indicate that pyrimidine degradation may play an important role in re-allocating nitrogen stored in pyrimidines to general nitrogen metabolism pathways under conditions of low nitrogen [PMID 19413687]. In Arabidopsis thaliana: In Arabidopsis thaliana, at least three different enzymes have been linked to this pathway based on mutant phenotypes. Mutant plants (pyd1, pyd2, and pyd3) have increased levels of uracil and decreased release of labeled CO2 from C14-labeled uracil [PMID 19413687]. Furthermore, pyd2 and pyd3 mutants cannot survive on uracil as their sole nitrogen source indicating that these two enzymes are required for uracil catabolism. pyd1 mutants can survive on uracil and have a higher fraction of labeled uracil metabolized than the other two mutants suggesting that another may catalyze the first reaction in the pathway or that an alternative route of uracil degradation that still includes the second and and third reactions shown in this pathway [PMID 19413687]. Transcripts of all three Arabidopsis genes associated with this pathway (PYD1, 2, and 3), are up-regulated by growth under low nitrogen conditions or in the presence of high levels of uracil [PMID 19413687]. Currently, very little is known about the sub-cellular compartmentation of this pathway. But, the finding that PYD1 localizes to the plastid, PYD2 to the secretory system, and PYD3 to the cytosol indicates that this degradation pathway may be associated with more than one organelle [PMID 19413687] and that various intermediates may need to be transported during the catabolic process.
